Caffeine metabolism - Mercurialis annua (annual mercury)
KEGG pathway mean00232
Organism: Mercurialis annua (annual mercury) (Eukaryotes > Plants > Eudicots > Spurge family)
Projected from a reference pathway through KEGG orthologs, so not all of it need apply to this organism.
Only part of this genome's gene assignments is listed here.
Class: Metabolism > Biosynthesis of other secondary metabolites

Reactions:
* 1-Methylxanthine => 1-Methyluric acid. 1-Methylxanthine + H2O + Oxygen <=> 1-Methyluric acid + Hydrogen peroxide (R07942, EC 1.17.3.2). Catalysed by xanthine dehydrogenase/oxidase: 126670997.
* 1,3,7-Trimethyluric acid => 3,6,8-Trimethylallantoin. 1,3,7-Trimethyluric acid + Oxygen + 2 H2O <=> 3,6,8-Trimethylallantoin + CO2 + Hydrogen peroxide (R07981, EC 1.7.3.3). Catalysed by urate oxidase: 126664236, 126665112.
* 1,7-Dimethylxanthine => 1,7-Dimethyluric acid. 1,7-Dimethylxanthine + Oxygen + H2O <=> 1,7-Dimethyluric acid + Hydrogen peroxide (R07977, EC 1.17.3.2). Catalysed by xanthine dehydrogenase/oxidase: 126670997.
* Theobromine => 3,7-Dimethyluric acid. Theobromine + H2O + Oxygen <=> 3,7-Dimethyluric acid + Hydrogen peroxide (R07978, EC 1.17.3.2). Catalysed by xanthine dehydrogenase/oxidase: 126670997.
* 7-Methylxanthine => 7-Methyluric acid. 7-Methylxanthine + Oxygen + H2O <=> 7-Methyluric acid + Hydrogen peroxide (R07979, EC 1.17.3.2). Catalysed by xanthine dehydrogenase/oxidase: 126670997.
